A KEGG organism pathway
Organism: Calycomorphotria hydatis (Prokaryotes > Bacteria > Planctomycetota > Calycomorphotria)
Derived from the reference map by orthology, which does not show that the pathway is active here.

Genes
* secY (V22_18260): Protein translocase subunit SecY [K03076]
* V22_32180: preprotein translocase subunit SecG [K03075]
* V22_14750: bifunctional preprotein translocase subunit SecD/SecF [K03072]
* V22_14740: preprotein translocase subunit YajC [K03210]
* yidC (V22_05010): Membrane protein insertase YidC [K03217]
* V22_10680: preprotein translocase subunit SecA [K03070; EC 7.4.2.8]
* V22_32350: preprotein translocase subunit SecA [K03070; EC 7.4.2.8]
* ffh (V22_11770): Signal recognition particle protein [K03106; EC 3.6.5.4]
* ftsY (V22_08600): Signal recognition particle receptor FtsY [K03110]
* V22_25340: twin arginine translocase protein A [K03116]
* V22_25350: sec-independent translocase [K03116]
* tatC2 (V22_36760): Sec-independent protein translocase protein TatCy [K03118]
* V22_36750: lipoprotein signal peptidase [K03101; EC 3.4.23.36]

The pathway described above: Protein export - Calycomorphotria hydatis
KEGG pathway chya03060
Class: Genetic Information Processing > Folding, sorting and degradation
